5-methoxycarbonylmethyl-2-thiouridine-tRNA biosynthesis in Acinonyx jubatus

Class: tRNA modification. Proteins placed by automatic annotation (unreviewed entries).

Member: molybdopterin synthase sulfurtransferase (EC 2.8.1.11); molybdopterin-synthase adenylyltransferase (EC 2.7.7.80). Genes: MOCS3 (A0A6J0A1D5)
  [molybdopterin-synthase sulfur-carrier protein]-C-terminal Gly-Gly-AMP + S-sulfanyl-L-cysteinyl-[cysteine desulfurase] + AH2 = [molybdopterin-synthase sulfur-carrier protein]-C-terminal-Gly-aminoethanethioate + L-cysteinyl-[cysteine desulfurase] + A + AMP + 2 H(+) [RHEA:48612]
  [molybdopterin-synthase sulfur-carrier protein]-C-terminal Gly-Gly + ATP + H(+) = [molybdopterin-synthase sulfur-carrier protein]-C-terminal Gly-Gly-AMP + diphosphate [RHEA:43616]
Member: tRNA carboxymethyluridine synthase (EC 2.3.1.311). Genes: ELP3 (A0A6J0A913)
  uridine(34) in tRNA + acetyl-CoA + S-adenosyl-L-methionine + H2O = 5-(carboxymethyl)uridine(34) in tRNA + 5'-deoxyadenosine + L-methionine + CoA + 2 H(+) [RHEA:61020]
Other members. Genes: URM1 (A0A6I9ZEW6), ELP4 (A0A6I9ZJB0), ELP1 (A0A6I9ZRQ3), ELP2 (A0A6J0A5L3), ELP6 (A0A6J0A9R4), LOC113593305 (A0A6J1XKJ3), ELP5 (A0A6J1YG95), CTU2 (A0A6J2AQ99)
